A KEGG organism pathway
Organism: Mycobacterium vicinigordonae (Prokaryotes > Bacteria > Actinomycetota > Mycobacterium)
The steps and any description are KEGG's general ones. This genome's genes are matched to them by orthology.

Reactions
* L-Asparagine => L-Aspartate. L-Asparagine + H2O <=> L-Aspartate + Ammonia (R00485, EC 3.5.1.1). Catalysed by L-asparaginase: H0P51_12670.
* 3-Cyano-L-alanine => gamma-Glutamyl-beta-cyanoalanine. 3-Cyano-L-alanine + L-Glutamate <=> gamma-Glutamyl-beta-cyanoalanine + H2O (R03970, EC 2.3.2.2). Catalysed by gamma-glutamyltranspeptidase / glutathione hydrolase: ggt (H0P51_25100).
* 3-Aminopropiononitrile => gamma-Glutamyl-beta-aminopropiononitrile. 3-Aminopropiononitrile + L-Glutamate <=> gamma-Glutamyl-beta-aminopropiononitrile + H2O (R03971, EC 2.3.2.2). Catalysed by gamma-glutamyltranspeptidase / glutathione hydrolase: ggt.
* Dhurrin => (S)-4-Hydroxymandelonitrile. Dhurrin + H2O <=> (S)-4-Hydroxymandelonitrile + beta-D-Glucose (R10035, EC 3.2.1.21). Catalysed by beta-glucosidase: H0P51_02325.
* Glycine <=> L-Serine. 5,10-Methylenetetrahydrofolate + Glycine + H2O <=> Tetrahydrofolate + L-Serine (R00945, EC 2.1.2.1). Catalysed by glycine hydroxymethyltransferase: H0P51_22300.
* Prunasin => Mandelonitrile. Prunasin + H2O <=> Mandelonitrile + D-Glucose (R02558, EC 3.2.1.21). Catalysed by beta-glucosidase: H0P51_02325.
* Amygdalin => Prunasin. Prunasin + D-Glucose <=> Amygdalin + H2O (R02985, EC 3.2.1.21). Catalysed by beta-glucosidase: H0P51_02325.
* Lotaustralin => (2R)-2-Hydroxy-2-methylbutanenitrile. Lotaustralin + H2O <=> (2R)-2-Hydroxy-2-methylbutanenitrile + beta-D-Glucose (R10039, EC 3.2.1.21). Catalysed by beta-glucosidase: H0P51_02325.
* Linamarin => Acetone cyanohydrin. Linamarin + H2O <=> Acetone cyanohydrin + beta-D-Glucose (R10040, EC 3.2.1.21). Catalysed by beta-glucosidase: H0P51_02325.

The pathway described above: Cyanoamino acid metabolism - Mycobacterium vicinigordonae
KEGG pathway mgor00460
Class: Metabolism > Metabolism of other amino acids
